MapMan bin: Protein homeostasis > ubiquitin-proteasome system > ubiquitin-fold protein deconjugation > RUB deconjugation > COP9 signalosome complex > component CSN8
Species: Fragaria vesca
Database: MapMan bin assignment (PLAZA 5.0)
Identifier: 19.2.3.3.1.8
Parent bin: Protein homeostasis > ubiquitin-proteasome system > ubiquitin-fold protein deconjugation > RUB deconjugation > COP9 signalosome complex

Genes assigned to this bin (1):
- FvH4_5g29770
